# Streptomycin biosynthesis - Nocardia vulneris
KEGG pathway nvu00521
Organism: Nocardia vulneris (Prokaryotes > Bacteria > Actinomycetota > Nocardia)
The steps and any description are KEGG's general ones. This genome's genes are matched to them by orthology.
Only part of this genome's gene assignments is listed here.
Class: Metabolism > Biosynthesis of other secondary metabolites

Streptomycin is an aminocyclitol-aminoglycoside antibiotic produced by Streptomyces griseus. Streptomycin consists of aminocyclitol (streptidine), 6-deoxyhexose (streptose), and N-methyl-L-glucosamine moieties, which are formed by independent biosynthetic pathways. All of the moieties are derived from D-glucose. The streptidine moiety is synthesized via myo-inositol, which is then oxidized at C-1 and transaminated to give scyllo-inosamine. After phosphorylation, the compound is transamidinated by arginine. The same procedure is repeated at the C-3 position. The streptose moiety is made from D-glucose via a dTDP-glucose pathway. The exact biosynthetic route for the N-methyl-L-glucosamine moiety is unknown, though the biosynthetic gene cluster have been proposed.

## dTDP-L-Rha biosynthesis, Glc-1P => dTDP-L-Rha (module M00793, complete in this genome)
1) D-Glucose 1-phosphate => dTDP-glucose. Reaction R02328.
2) dTDP-glucose => dTDP-4-oxo-6-deoxy-D-glucose. dTDP-glucose <=> dTDP-4-oxo-6-deoxy-D-glucose + H2O (R06513, EC 4.2.1.46). Catalysed by dTDP-glucose 4,6-dehydratase: rfbB (V7968_08265).
3) dTDP-4-oxo-6-deoxy-D-glucose <=> dTDP-4-dehydro-beta-L-rhamnose (R06514, EC 5.1.3.13). Catalysed by dTDP-4-dehydrorhamnose 3,5-epimerase: rfbC (V7968_08240), rfbC (V7968_22725).
4) dTDP-4-dehydro-beta-L-rhamnose => dTDP-L-rhamnose. dTDP-L-rhamnose + NADP+ <=> dTDP-4-dehydro-beta-L-rhamnose + NADPH + H+ (R02777, EC 1.1.1.133). Catalysed by dTDP-4-dehydrorhamnose reductase: rfbD (V7968_00060).

## Further reactions
* D-Glucose 1-phosphate <=> D-Glucose 6-phosphate (R08639, EC 5.4.2.2). Catalysed by phosphoglucomutase: pgm (V7968_41565).
* 1D-myo-Inositol 3-phosphate => myo-Inositol. 1D-myo-Inositol 3-phosphate + H2O <=> myo-Inositol + Orthophosphate (R01187, EC 3.1.3.25). Catalysed by myo-inositol-1(or 4)-monophosphatase: V7968_37310.
* D-Glucose => D-Glucose 6-phosphate. ATP + D-Glucose <=> ADP + D-Glucose 6-phosphate (R00299, EC 2.7.1.2). Catalysed by glucokinase: V7968_04530, V7968_31850.

## Modules complete in this genome
* dTDP-L-Rha biosynthesis, Glc-1P => dTDP-L-Rha (M00793)
